UMP biosynthesis via salvage pathway in Dracunculus medinensis

Class: Pyrimidine metabolism. Proteins placed by automatic annotation (unreviewed entries).

Sub-pathway: UMP from uridine
Step 1 of 1: uridine/cytidine kinase (EC 2.7.1.48). Genes: DME_LOCUS1670 (A0A0N4UHZ2)
  uridine + ATP = UMP + ADP + H(+) [RHEA:16825]
  cytidine + ATP = CMP + ADP + H(+) [RHEA:24674]
Step 1 of 1: uridine/cytidine kinase (EC 2.7.1.48). Genes: DME_LOCUS5695 (A0A0N4U3M6)
  cytidine + ATP = CMP + ADP + H(+) [RHEA:24674]
  uridine + ATP = UMP + ADP + H(+) [RHEA:16825]
